sjapgem S.japonica carotenoid curated: phosphatidylcholine biosynthesis V
Organism: Saccharina japonica
3 reactions and 3 genes.

1. phosphatidylethanolamine N-methyltransferase (2.1.1.17-RXN)
   S-adenosyl-L-methionine + an L-1-phosphatidylethanolamine -> a phosphatidyl-N-methylethanolamine + S-adenosyl-L-homocysteine + H+  (cytosol)
   Genes: SJ21370

2. PLMT (2.1.1.71-RXN)
   S-adenosyl-L-methionine + a phosphatidyl-N-methylethanolamine -> a phosphatidyl-N-dimethylethanolamine + H+ + S-adenosyl-L-homocysteine  (cytosol)
   Genes: (SJ18438) or (SJ04932)

3. phosphatidyl-N-dimethylethanolamine N-methyltransferase (RXN4FS-2)
   S-adenosyl-L-methionine + a phosphatidyl-N-dimethylethanolamine -> a phosphatidylcholine + H+ + S-adenosyl-L-homocysteine  (cytosol)
   Genes: (SJ18438) or (SJ04932)